Pathway: Folate transport and metabolism - Acidiferrobacter thiooxydans
KEGG pathway aty04981
Organism: Acidiferrobacter thiooxydans (Prokaryotes > Bacteria > other Gammaproteobacteria > Acidiferrobacter)
Projected from a reference pathway through KEGG orthologs, so not all of it need apply to this organism.
Only part of this genome's gene assignments is listed here.
Class: Organismal Systems > Digestive system

Genes:
  A9R16_009375: dihydrofolate reductase [K00287; EC 1.5.1.3]
  A9R16_009370: thymidylate synthase [K00560; EC 2.1.1.45]
  A9R16_005165: serine hydroxymethyltransferase [K00600; EC 2.1.2.1]
  A9R16_001440: 5-formyltetrahydrofolate cyclo-ligase [K01934; EC 6.3.3.2]
